Pathway: mTOR signaling pathway - Pogona vitticeps (central bearded dragon)
KEGG pathway pvt04150
Organism: Pogona vitticeps (central bearded dragon) (Eukaryotes > Animals > Reptiles > Squamata)
Genes are placed on KEGG's reference pathway by orthology. The organism may not use every step.
Class: Environmental Information Processing > Signal transduction

Interactions and regulation (reference wiring, genes placed by orthology):
  L-Leucine inhibits SESN2.
  SESN2 inhibits MIOS group (MIOS, SEH1L, WDR24, WDR59, SEC13).
  MIOS group inhibits DEPDC5/NPRL2/NPRL3.
  DEPDC5/NPRL2/NPRL3 inhibits 110080174 [RRAGA_B].
  110080174 [RRAGA_B] binds RRAGD/RRAGC.
  L-Arginine inhibits CASTOR1.
  CASTOR1 inhibits MIOS group.
  CASTOR1 binds CASTOR2.
  SLC7A5 binds SLC3A2.
  AMP activates PRKAA1/PRKAA2.
  PRKAA1/PRKAA2 activates the complex of TSC1/TSC2 + TBC1D7 by phosphorylation.
  PRKAA1/PRKAA2 inhibits MTOR by phosphorylation.
  The complex of TSC1/TSC2 + TBC1D7 inhibits RHEB.
  RHEB activates MTOR.
  MTOR binds MLST8, TELO2, RPTOR and TTI1.
  MTOR activates CLIP1, GRB10, LPIN3/LPIN2/LPIN1 and RPS6KB1/RPS6KB2 by phosphorylation.
  MTOR inhibits ULK1/ULK2 and EIF4EBP1 by phosphorylation.
  TELO2 binds TTI1.
  EIF4EBP1 inhibits EIF4E1B/EIF4E/EIF4E2.
  RPS6KB1/RPS6KB2 activates EIF4B and RPS6 by phosphorylation.
  The complex of STK11 + STRADA/STRADB + CAB39 activates PRKAA1/PRKAA2 by phosphorylation.
  SLC38A9 activates LAMTOR1 group (LAMTOR1, LAMTOR2, LAMTOR3, LAMTOR4, LAMTOR5).
  LAMTOR1 group activates the complex of 110080174 [RRAGA_B] + RRAGD/RRAGC.
  The complex of 110080174 [RRAGA_B] + RRAGD/RRAGC activates MTOR.
  ATP6V1A group (ATP6V1A, ATP6V1B1, ATP6V1B2, ATP6V1C1, ATP6V1C2, ATP6V1D, ATP6V1E1, ATP6V1F, ATP6V1G3, ATP6V1G2, ATP6V1G1, ATP6V1H, 110088132 [ATPeV1A]) activates LAMTOR1 group.
  FNIP1/FNIP2 binds FLCN.
  The complex of FLCN + FNIP1/FNIP2 activates the complex of 110080174 [RRAGA_B] + RRAGD/RRAGC.
  SKP2 inhibits 110080174 [RRAGA_B] by ubiquitination.
  RNF152 inhibits 110080174 [RRAGA_B] by ubiquitination.
  WNT1 group (WNT1, WNT2B, WNT3, WNT3A, WNT4, WNT5B, WNT5A, WNT6, WNT7B, WNT7A, WNT8A, WNT8B, WNT9B, WNT9A, WNT10B, WNT10A, WNT11, WNT16) activates the complex of FZD1 group (FZD1, FZD7, FZD2, FZD3, FZD4, FZD5, FZD8, FZD6, FZD10, FZD9) + LRP5/LRP6.
  The complex of FZD1 group + LRP5/LRP6 activates DVL1/DVL2/DVL3.
  DVL1/DVL2/DVL3 inhibits GSK3B.
  GSK3B activates the complex of TSC1/TSC2 + TBC1D7 by phosphorylation.
  TNF activates 110076953 [TNFRSF1A].
  110076953 [TNFRSF1A] activates IKBKB.
  IKBKB inhibits the complex of TSC1/TSC2 + TBC1D7 by phosphorylation.
  FZD1 group binds LRP5/LRP6.
  DDIT4 activates the complex of TSC1/TSC2 + TBC1D7.
  DEPTOR/110087581 [DEPTOR] inhibits MTOR.
  PTEN inhibits Phosphatidylinositol-3,4,5-trisphosphate by phosphorylation.
  Phosphatidylinositol-3,4,5-trisphosphate activates PDPK1.
  PDPK1 activates AKT2/AKT3/AKT1 by phosphorylation.
  AKT2/AKT3/AKT1 activates CHUK.
  AKT2/AKT3/AKT1 inhibits AKT1S1 and the complex of TSC1/TSC2 + TBC1D7 by phosphorylation.
  AKT1S1 inhibits RPTOR and MTOR.
  CHUK activates MTOR by phosphorylation.
  MTOR binds RICTOR.
  MTOR activates RHOA/110081153 [RHOA], PRKCA/PRKCB/PRKCG and SGK1 by phosphorylation.
  RICTOR binds MAPKAP1 and PRR5/PRR5L.
  IGF1/INS activates IGF1R/INSR.
  IGF1R/INSR activates GRB2 and IRS1/110082325 [IRS1].
  GRB2 activates SOS1/SOS2.
  SOS1/SOS2 activates HRAS group (HRAS, KRAS, NRAS, 110078528 [KRAS]).
  HRAS group activates BRAF/RAF1.
  BRAF/RAF1 activates MAP2K1/MAP2K2 by phosphorylation.
  MAP2K1/MAP2K2 activates MAPK3/MAPK1 by phosphorylation.
  MAPK3/MAPK1 activates RPS6KA3 group (RPS6KA3, RPS6KA1, RPS6KA2, RPS6KA6) by phosphorylation.
  MAPK3/MAPK1 inhibits the complex of TSC1/TSC2 + TBC1D7 by phosphorylation.
  RPS6KA3 group inhibits the complex of TSC1/TSC2 + TBC1D7 by phosphorylation.
  IRS1/110082325 [IRS1] activates PIK3CD group (PIK3CD, PIK3CB, PIK3CA, PIK3R2, PIK3R3, PIK3R1, 110082359 [PIK3CA_B_D]) by phosphorylation.
  PIK3CD group activates Phosphatidylinositol-3,4,5-trisphosphate.
  PIK3CD group activates MTOR by phosphorylation.
  GRB10 inhibits IGF1R/INSR.
  RPS6KB1/RPS6KB2 inhibits IRS1/110082325 [IRS1] by phosphorylation.

Genes:
  WNT2B (110072347): wingless-type MMTV integration site family, member 2 [K00182]
  WNT3 (110081350): wingless-type MMTV integration site family, member 3 [K00312]
  WNT3A (110085100): wingless-type MMTV integration site family, member 3 [K00312]
  WNT4 (110086828): wingless-type MMTV integration site family, member 4 [K00408]
  WNT5B (110076695): wingless-type MMTV integration site family, member 5 [K00444]
  WNT5A (110082405): wingless-type MMTV integration site family, member 5 [K00444]
  WNT6 (110078170): wingless-type MMTV integration site family, member 6 [K00445]
  WNT7B (110075003): wingless-type MMTV integration site family, member 7 [K00572]
  WNT7A (110081630): wingless-type MMTV integration site family, member 7 [K00572]
  WNT8A (110073498): wingless-type MMTV integration site family, member 8 [K00714]
  WNT8B (110077779): wingless-type MMTV integration site family, member 8 [K00714]
  PIK3CD (110073252): phosphatidylinositol 4,5-bisphosphate 3-kinase catalytic subunit delta isoform isoform X1 [K00922; EC 2.7.1.153]
  PIK3CB (110078719): phosphatidylinositol 4,5-bisphosphate 3-kinase catalytic subunit beta isoform [K00922; EC 2.7.1.153]
  PIK3CA (110081909): phosphatidylinositol 4,5-bisphosphate 3-kinase catalytic subunit alpha isoform isoform X1 [K00922; EC 2.7.1.153]
  110082359: phosphatidylinositol 4,5-bisphosphate 3-kinase catalytic subunit alpha isoform-like [K00922; EC 2.7.1.153]
  WNT9B (110081358): wingless-type MMTV integration site family, member 9 [K01064]
  WNT9A (110085099): wingless-type MMTV integration site family, member 9 [K01064]
  PTEN (110083120): phosphatidylinositol 3,4,5-trisphosphate 3-phosphatase and dual-specificity protein phosphatase PTEN isoform X1 [K01110; EC 3.1.3.16, 3.1.3.48, 3.1.3.67]
  WNT10B (110075268): wingless-type MMTV integration site family, member 10 [K01357]
  WNT10A (110078221): wingless-type MMTV integration site family, member 10 [K01357]
  WNT11 (110087792): wingless-type MMTV integration site family, member 11 [K01384]
  WNT16 (110086434): wingless-type MMTV integration site family, member 16 [K01558]
  ATP6V1H (110080230): V-type H+-transporting ATPase subunit H [K02144]
  ATP6V1A (110076930): V-type proton ATPase catalytic subunit A [K02145; EC 7.1.2.2]
  110088132: V-type proton ATPase catalytic subunit A-like [K02145; EC 7.1.2.2]
  ATP6V1B1 (110079830): V-type proton ATPase subunit B, kidney isoform [K02147]
  ATP6V1B2 (110089337): V-type proton ATPase subunit B, brain isoform [K02147]
  ATP6V1C1 (110073811): V-type H+-transporting ATPase subunit C [K02148]
  ATP6V1C2 (110080583): V-type H+-transporting ATPase subunit C [K02148]
  ATP6V1D (110082345): V-type H+-transporting ATPase subunit D [K02149]
  ATP6V1E1 (110076694): V-type H+-transporting ATPase subunit E [K02150]
  ATP6V1F (110089407): V-type H+-transporting ATPase subunit F [K02151]
  ATP6V1G3 (110074454): V-type H+-transporting ATPase subunit G [K02152]
  ATP6V1G2 (110088689): V-type H+-transporting ATPase subunit G [K02152]
  ATP6V1G1 (110089882): V-type H+-transporting ATPase subunit G [K02152]
  FZD2 (110081379): frizzled 2 [K02235]
  FZD3 (110089496): frizzled 3 [K02329]
  DVL1 (110073291): segment polarity protein dishevelled [K02353]
  DVL2 (110082311): segment polarity protein dishevelled [K02353]
  DVL3 (110090056): segment polarity protein dishevelled [K02353]
  FZD4 (110087606): frizzled-4 [K02354]
  FZD5 (110072422): frizzled 5/8 [K02375]
  FZD8 (110082613): frizzled 5/8 [K02375]
  FZD6 (110073834): frizzled 6 [K02376]
  FZD1 (110074705): frizzled 1/7 [K02432]
  FZD7 (110090717): frizzled 1/7 [K02432]
  PIK3R2 (110072561): phosphatidylinositol 3-kinase regulatory subunit beta [K02649]
  PIK3R3 (110073778): phosphatidylinositol 3-kinase regulatory subunit gamma isoform X1 [K02649]
  PIK3R1 (110073951): phosphatidylinositol 3-kinase regulatory subunit alpha isoform X1 [K02649]
  PRKCA (110088714): protein kinase C alpha type isoform X1 [K02677; EC 2.7.11.13]
  HRAS (110074175): GTPase HRas [K02833]
  FZD10 (110076571): frizzled-10 [K02842]
  FZD9 (110083299): frizzled-9-like [K02842]
  RPS6 (110077370): small subunit ribosomal protein S6e [K02991]
  LRP5 (110074197): low density lipoprotein receptor-related protein 5/6 [K03068]
  LRP6 (110074980): low density lipoprotein receptor-related protein 5/6 [K03068]
  GSK3B (110076947): glycogen synthase kinase-3 beta isoform X1 [K03083; EC 2.7.11.26]
  SOS1 (110079544): son of sevenless homolog 1 [K03099]
  SOS2 (110089155): son of sevenless homolog 2 [K03099]
  TNF (110069889): tumor necrosis factor [K03156]
  110076953: tumor necrosis factor receptor superfamily member 1A-like isoform X1 [K03158]
  WNT1 (110075264): wingless-type MMTV integration site family, member 1 [K03209]
  EIF4B (110071090): eukaryotic translation initiation factor 4B [K03258]
  EIF4E1B (110077634): eukaryotic translation initiation factor 4E type 1B [K03259]
  EIF4E (110083970): eukaryotic translation initiation factor 4E isoform X1 [K03259]
  EIF4E2 (110088878): eukaryotic translation initiation factor 4E type 2 isoform X1 [K03259]
  SKP2 (110080059): S-phase kinase-associated protein 2 [K03875]
  GRB2 (110085805): growth factor receptor-bound protein 2 [K04364]
  BRAF (110082693): serine/threonine-protein kinase B-raf isoform X1 [K04365; EC 2.7.11.1]
  RAF1 (110083799): RAF proto-oncogene serine/threonine-protein kinase isoform X1 [K04366; EC 2.7.11.1]
  MAP2K1 (110085468): dual specificity mitogen-activated protein kinase kinase 1 [K04368; EC 2.7.12.2]
  MAP2K2 (110072466): dual specificity mitogen-activated protein kinase kinase 2 [K04369; EC 2.7.12.2]
  LAMTOR3 (110085345): ragulator complex protein LAMTOR3 [K04370]
  MAPK3 (110081803): mitogen-activated protein kinase 3 [K04371; EC 2.7.11.24]
  MAPK1 (110088651): mitogen-activated protein kinase 1 [K04371; EC 2.7.11.24]
  RPS6KA3 (110076752): ribosomal protein S6 kinase alpha-3 isoform X1 [K04373; EC 2.7.11.1]
  RPS6KA1 (110086147): ribosomal protein S6 kinase alpha-1 isoform X1 [K04373; EC 2.7.11.1]
  RPS6KA2 (110087122): ribosomal protein S6 kinase alpha-2 [K04373; EC 2.7.11.1]
  RPS6KA6 (110088226): ribosomal protein S6 kinase alpha-6 [K04373; EC 2.7.11.1]
  AKT2 (110075706): RAC-beta serine/threonine-protein kinase [K04456; EC 2.7.11.1]
  AKT3 (110075943): RAC-gamma serine/threonine-protein kinase isoform X1 [K04456; EC 2.7.11.1]
  AKT1 (110090951): RAC-alpha serine/threonine-protein kinase [K04456; EC 2.7.11.1]
  CHUK (110087236): inhibitor of nuclear factor kappa-B kinase subunit alpha [K04467; EC 2.7.11.10]
  RHOA (110076866): transforming protein RhoA [K04513]
  110081153: transforming protein RhoA-like [K04513]
  INS (110076559): insulin [K04526]
  INSR (110072679): insulin receptor [K04527; EC 2.7.10.1]
  RPS6KB1 (110075522): ribosomal protein S6 kinase beta-1 [K04688; EC 2.7.11.1]
  RPS6KB2 (110085635): ribosomal protein S6 kinase beta-2 isoform X1 [K04688; EC 2.7.11.1]
  IGF1R (110072986): insulin-like growth factor 1 receptor isoform X1 [K05087; EC 2.7.10.1]
  IGF1 (110084792): insulin-like growth factor I isoform X1 [K05459]
  PDPK1 (110085010): 3-phosphoinositide-dependent protein kinase 1 [K06276; EC 2.7.11.1]
  SLC3A2 (110081016): 4F2 cell-surface antigen heavy chain isoform X1 [K06519]
  PRKAA1 (110073913): 5'-AMP-activated protein kinase catalytic subunit alpha-1 [K07198; EC 2.7.11.31]
  PRKAA2 (110077130): 5'-AMP-activated protein kinase catalytic subunit alpha-2 [K07198; EC 2.7.11.31]
  MTOR (110073225): serine/threonine-protein kinase mTOR isoform X1 [K07203; EC 2.7.11.1]
  RPTOR (110090060): regulatory associated protein of mTOR [K07204]
  EIF4EBP1 (110075184): eukaryotic translation initiation factor 4E-binding protein 1 [K07205]
  TSC1 (110079595): tuberous sclerosis 1 [K07206]
  TSC2 (110085051): tuberous sclerosis 2 [K07207]
  RHEB (110071920): Ras homolog enriched in brain [K07208]
  IKBKB (110072148): inhibitor of nuclear factor kappa-B kinase subunit beta isoform X1 [K07209; EC 2.7.11.10]
  STK11 (110079304): serine/threonine-protein kinase STK11 isoform X1 [K07298; EC 2.7.11.1]
  110078528: GTPase HRas-like [K07827]
  KRAS (110082993): GTPase KRas isoform X1 [K07827]
  NRAS (110072322): GTPase NRas isoform X1 [K07828]
  MLST8 (110085041): target of rapamycin complex subunit LST8 [K08266]
  RICTOR (110080056): rapamycin-insensitive companion of mTOR [K08267]
  ULK2 (110087382): serine/threonine-protein kinase ULK2 isoform X1 [K08269; EC 2.7.11.1]
  DDIT4 (110073708): DNA-damage-inducible transcript 4 [K08270]
  STRADA (110080318): STE20-related kinase adapter protein alpha [K08271]
  CAB39 (110083391): calcium binding protein 39 [K08272]
  FLCN (110071096): folliculin [K09594]
  CLIP1 (110083884): CAP-Gly domain-containing linker protein 1 isoform X1 [K10421]
  TELO2 (110089804): telomere length regulation protein TEL2 homolog [K11137]
  SGK1 (110071906): serine/threonine-protein kinase Sgk1 isoform X1 [K13302; EC 2.7.11.1]
  SLC7A5 (110076348): large neutral amino acids transporter small subunit 1 [K13780]
  SEC13 (110077878): protein SEC13 homolog [K14004]
  SEH1L (110078035): nucleoporin SEH1 isoform X1 [K14299]
  SLC38A9 (110085390): sodium-coupled neutral amino acid transporter 9 [K14995]
  RNF152 (110075431): E3 ubiquitin-protein ligase RNF152 [K15705; EC 2.3.2.27]
  LPIN3 (110076794): phosphatidate phosphatase LPIN3 [K15728; EC 3.1.3.4]
  LPIN2 (110079433): phosphatidate phosphatase LPIN2 isoform X1 [K15728; EC 3.1.3.4]
  LPIN1 (110083691): phosphatidate phosphatase LPIN1 isoform X1 [K15728; EC 3.1.3.4]
  IRS1 (110078456): insulin receptor substrate 1 [K16172]
  110082325: insulin receptor substrate 1-like [K16172]
  AKT1S1 (110078574): proline-rich AKT1 substrate 1 [K16184]
  110080174: Ras-related GTP-binding protein A/B [K16185]
  RRAGD (110076136): Ras-related GTP-binding protein C/D [K16186]
  RRAGC (110082785): Ras-related GTP-binding protein C/D [K16186]
  LAMTOR5 (110087989): ragulator complex protein LAMTOR5 [K16344]
  STRADB (110089027): STE20-related kinase adapter protein beta [K17532]
  PRKCB (110085019): protein kinase C beta type [K19662; EC 2.7.11.13]
  PRKCG (110078510): protein kinase C gamma type [K19663; EC 2.7.11.13]
  GRB10 (110085762): growth factor receptor-bound protein 10 [K20064]
  SESN2 (110089888): sestrin 2 [K20394]
  TBC1D7 (110089287): TBC1 domain family member 7 [K20396]
  LAMTOR1 (110078127): ragulator complex protein LAMTOR1 [K20397]
  LAMTOR2 (110091225): ragulator complex protein LAMTOR2 [K20398]
  LAMTOR4 (110077428): ragulator complex protein LAMTOR4 [K20399]
  FNIP1 (110086684): folliculin-interacting protein 1 [K20400]
  FNIP2 (110072787): folliculin-interacting protein 2 [K20401]
  DEPTOR (110080554): DEP domain-containing mTOR-interacting protein [K20402]
  110087581: DEP domain-containing mTOR-interacting protein [K20402]
  TTI1 (110088949): TELO2-interacting protein 1 homolog [K20403]
  DEPDC5 (110081934): SEA/GATOR complex protein SEA1/DEPDC5 [K20404]
  NPRL2 (110076613): nitrogen permease regulator 2 [K20405]
  NPRL3 (110089111): nitrogen permease regulator 3 [K20406]
  MIOS (110072985): SEA/GATOR complex protein SEA4/MIOS [K20407]
  WDR24 (110089422): SEA/GATOR complex protein SEA2/WDR24 [K20408]
  WDR59 (110081309): SEA/GATOR complex protein SEA3/WDR59 [K20409]
  MAPKAP1 (110082952): target of rapamycin complex 2 subunit MAPKAP1/AVO1 [K20410]
  PRR5 (110084557): proline-rich protein 5 [K20411]
  PRR5L (110090251): proline-rich protein 5 [K20411]
  ULK1 (110076575): serine/threonine-protein kinase ULK1 isoform X1 [K21357; EC 2.7.11.1]
  CASTOR1 (110069937): cytosolic arginine sensor for mTORC1 subunit 1 [K23080]
  CASTOR2 (110083310): cytosolic arginine sensor for mTORC1 subunit 2 [K23081]
